Gut microbiome atlas model msp_0323: Aminobenzoate degradation
Organism: unclassified Clostridiales (metagenomic species pangenome msp_0323)
4 reactions.
The model file names no subsystems; reactions are grouped by the subsystem or pathway that their identifiers have in BiGG, VMH, KEGG or MetaCyc, so a group may be only a fragment of its pathway.

1. 4-Hydroxybenzoate carboxy-lyase, EC 4.1.1.61
   H+ + 4-Hydroxybenzoate => CO2 + Phenol  (cytosol)

2. Benzoyl phosphate phosphohydrolase, EC 3.6.1.7
   H2O + Benzoyl phosphate => Phosphate + 2 H+ + Benzoate  (cytosol)

3. Nitrile aminohydrolase, EC 3.5.5.1
   2 H2O + Cyanobenzene <=> NH3 + Benzoate  (cytosol)

4. NADPH:p-benzoquinone oxidoreductase, EC 1.6.5.6, 1.6.5.2
   NADPH + H+ + Chinone => NADP + Quinol  (cytosol)